Organism: Trichoderma guizhouense. Proteins placed by automatic annotation (unreviewed entries).

Other members. Genes: A0O28_0045850 (A0A1T3C983)

Pathway: S-adenosylmethioninamine biosynthesis (amine and polyamine biosynthesis) in Trichoderma guizhouense.
